A KEGG organism pathway
Organism: Dolichospermum sp. UHCC 0315A (Prokaryotes > Bacteria > Cyanobacteriota > Dolichospermum)
The steps and any description are KEGG's general ones. This genome's genes are matched to them by orthology.

## Reactions
* L-Tyrosine <=> 3-(4-Hydroxyphenyl)pyruvate. L-Tyrosine + 2-Oxoglutarate <=> 3-(4-Hydroxyphenyl)pyruvate + L-Glutamate (R00734, EC 2.6.1.1, 2.6.1.9). Catalysed by aspartate aminotransferase: BMF77_00644; histidinol-phosphate aminotransferase: hisC2 (BMF77_04389).

Name of this pathway: Novobiocin biosynthesis - Dolichospermum sp. UHCC 0315A
KEGG pathway dou00401
Class: Metabolism > Biosynthesis of other secondary metabolites
